Fatty acid biosynthesis - Limibacterium fermenti
KEGG pathway lfg00061
Organism: Limibacterium fermenti (Prokaryotes > Bacteria > Bacteroidota > Limibacterium)
The steps and any description are KEGG's general ones. This genome's genes are matched to them by orthology.
Only part of this genome's gene assignments is listed here.
Class: Metabolism > Lipid metabolism

## Fatty acid biosynthesis, elongation (module M00083, complete in this genome)
1. Acetyl-[acyl-carrier protein] + Malonyl-[acyl-carrier protein] => Acetoacetyl-[acp]. Acetyl-[acyl-carrier protein] + Malonyl-[acyl-carrier protein] <=> Acetoacetyl-[acp] + CO2 + Acyl-carrier protein (R04355, EC 2.3.1.179). Catalysed by 3-oxoacyl-[acyl-carrier-protein] synthase II: fabF (ABNK31_14725).
2. Acetoacetyl-[acp] <=> (3R)-3-Hydroxybutanoyl-[acyl-carrier protein]. (3R)-3-Hydroxybutanoyl-[acyl-carrier protein] + NADP+ <=> Acetoacetyl-[acp] + NADPH + H+ (R04533, EC 1.1.1.100). Catalysed by 3-oxoacyl-[acyl-carrier protein] reductase: fabG (ABNK31_11085).
3. (3R)-3-Hydroxybutanoyl-[acyl-carrier protein] <=> But-2-enoyl-[acyl-carrier protein]. Reaction R04428.
4. But-2-enoyl-[acyl-carrier protein] <=> Butyryl-[acp]. Reaction R04429 or R04430.
5. Butyryl-[acp] + Malonyl-[acyl-carrier protein] => 3-Oxohexanoyl-[acp]. Butyryl-[acp] + Malonyl-[acyl-carrier protein] <=> 3-Oxohexanoyl-[acp] + CO2 + Acyl-carrier protein (R04952, EC 2.3.1.179). Catalysed by 3-oxoacyl-[acyl-carrier-protein] synthase II: fabF.
6. 3-Oxohexanoyl-[acp] <=> (3R)-3-Hydroxyhexanoyl-[acyl-carrier protein]. (3R)-3-Hydroxyhexanoyl-[acyl-carrier protein] + NADP+ <=> 3-Oxohexanoyl-[acp] + NADPH + H+ (R04953, EC 1.1.1.100). Catalysed by 3-oxoacyl-[acyl-carrier protein] reductase: fabG.
7. (3R)-3-Hydroxyhexanoyl-[acyl-carrier protein] <=> trans-Hex-2-enoyl-[acp]. Reaction R04954.
8. trans-Hex-2-enoyl-[acp] <=> Hexanoyl-[acp]. Reaction R04955 or R04956.
9. Hexanoyl-[acp] + Malonyl-[acyl-carrier protein] => 3-Oxooctanoyl-[acp]. Hexanoyl-[acp] + Malonyl-[acyl-carrier protein] <=> 3-Oxooctanoyl-[acp] + CO2 + Acyl-carrier protein (R04957, EC 2.3.1.179). Catalysed by 3-oxoacyl-[acyl-carrier-protein] synthase II: fabF.
10. 3-Oxooctanoyl-[acp] <=> (3R)-3-Hydroxyoctanoyl-[acyl-carrier protein]. (3R)-3-Hydroxyoctanoyl-[acyl-carrier protein] + NADP+ <=> 3-Oxooctanoyl-[acp] + NADPH + H+ (R04536, EC 1.1.1.100). Catalysed by 3-oxoacyl-[acyl-carrier protein] reductase: fabG.
11. (3R)-3-Hydroxyoctanoyl-[acyl-carrier protein] <=> trans-Oct-2-enoyl-[acp]. Reaction R04537.
12. trans-Oct-2-enoyl-[acp] <=> Octanoyl-[acp]. Reaction R04958 or R04959.
13. Octanoyl-[acp] + Malonyl-[acyl-carrier protein] => 3-Oxodecanoyl-[acp]. Octanoyl-[acp] + Malonyl-[acyl-carrier protein] <=> 3-Oxodecanoyl-[acp] + CO2 + Acyl-carrier protein (R04960, EC 2.3.1.179). Catalysed by 3-oxoacyl-[acyl-carrier-protein] synthase II: fabF.
14. 3-Oxodecanoyl-[acp] <=> (3R)-3-Hydroxydecanoyl-[acyl-carrier protein]. (3R)-3-Hydroxydecanoyl-[acyl-carrier protein] + NADP+ <=> 3-Oxodecanoyl-[acp] + NADPH (R04534, EC 1.1.1.100). Catalysed by 3-oxoacyl-[acyl-carrier protein] reductase: fabG.
15. (3R)-3-Hydroxydecanoyl-[acyl-carrier protein] <=> trans-Dec-2-enoyl-[acp]. Reaction R04535.
16. trans-Dec-2-enoyl-[acp] <=> Decanoyl-[acp]. Reaction R04961 or R04962.
17. Decanoyl-[acp] + Malonyl-[acyl-carrier protein] => 3-Oxododecanoyl-[acp]. Decanoyl-[acp] + Malonyl-[acyl-carrier protein] <=> 3-Oxododecanoyl-[acp] + CO2 + Acyl-carrier protein (R04963, EC 2.3.1.179). Catalysed by 3-oxoacyl-[acyl-carrier-protein] synthase II: fabF.
18. 3-Oxododecanoyl-[acp] <=> (3R)-3-Hydroxydodecanoyl-[acyl-carrier protein]. (3R)-3-Hydroxydodecanoyl-[acyl-carrier protein] + NADP+ <=> 3-Oxododecanoyl-[acp] + NADPH + H+ (R04964, EC 1.1.1.100). Catalysed by 3-oxoacyl-[acyl-carrier protein] reductase: fabG.
19. (3R)-3-Hydroxydodecanoyl-[acyl-carrier protein] <=> trans-Dodec-2-enoyl-[acp]. Reaction R04965.
20. trans-Dodec-2-enoyl-[acp] <=> Dodecanoyl-[acyl-carrier protein]. Reaction R04724 or R04725.
21. Dodecanoyl-[acyl-carrier protein] + Malonyl-[acyl-carrier protein] => 3-Oxotetradecanoyl-[acp]. Dodecanoyl-[acyl-carrier protein] + Malonyl-[acyl-carrier protein] <=> 3-Oxotetradecanoyl-[acp] + CO2 + Acyl-carrier protein (R04726, EC 2.3.1.179). Catalysed by 3-oxoacyl-[acyl-carrier-protein] synthase II: fabF.
22. 3-Oxotetradecanoyl-[acp] <=> (3R)-3-Hydroxytetradecanoyl-[acyl-carrier protein]. (3R)-3-Hydroxytetradecanoyl-[acyl-carrier protein] + NADP+ <=> 3-Oxotetradecanoyl-[acp] + NADPH + H+ (R04566, EC 1.1.1.100). Catalysed by 3-oxoacyl-[acyl-carrier protein] reductase: fabG.
23. (3R)-3-Hydroxytetradecanoyl-[acyl-carrier protein] <=> trans-Tetradec-2-enoyl-[acp]. Reaction R04568.
24. trans-Tetradec-2-enoyl-[acp] <=> Tetradecanoyl-[acp]. Reaction R04966 or R04967.
25. Tetradecanoyl-[acp] + Malonyl-[acyl-carrier protein] => 3-Oxohexadecanoyl-[acp]. Tetradecanoyl-[acp] + Malonyl-[acyl-carrier protein] <=> 3-Oxohexadecanoyl-[acp] + CO2 + Acyl-carrier protein (R04968, EC 2.3.1.179). Catalysed by 3-oxoacyl-[acyl-carrier-protein] synthase II: fabF.
26. 3-Oxohexadecanoyl-[acp] <=> (3R)-3-Hydroxypalmitoyl-[acyl-carrier protein]. (3R)-3-Hydroxypalmitoyl-[acyl-carrier protein] + NADP+ <=> 3-Oxohexadecanoyl-[acp] + NADPH + H+ (R04543, EC 1.1.1.100). Catalysed by 3-oxoacyl-[acyl-carrier protein] reductase: fabG.
27. (3R)-3-Hydroxypalmitoyl-[acyl-carrier protein] <=> trans-Hexadec-2-enoyl-[acp]. Reaction R04544.
28. trans-Hexadec-2-enoyl-[acp] <=> Hexadecanoyl-[acp]. Reaction R04969 or R04970.

## Further reactions
* Malonyl-CoA => Malonyl-[acyl-carrier protein]. Malonyl-CoA + Acyl-carrier protein <=> CoA + Malonyl-[acyl-carrier protein] (R01626, EC 2.3.1.39). Catalysed by [acyl-carrier-protein] S-malonyltransferase: fabD (ABNK31_07235).
* Acyl-[acyl-carrier protein] + Malonyl-[acyl-carrier protein] => 3-Oxoacyl-[acyl-carrier protein]. Acyl-[acyl-carrier protein] + Malonyl-[acyl-carrier protein] <=> 3-Oxoacyl-[acyl-carrier protein] + CO2 + Acyl-carrier protein (R02768, EC 2.3.1.179). Catalysed by 3-oxoacyl-[acyl-carrier-protein] synthase II: fabF.
* 3-Oxoacyl-[acyl-carrier protein] <=> (3R)-3-Hydroxyacyl-[acyl-carrier protein]. (3R)-3-Hydroxyacyl-[acyl-carrier protein] + NADP+ <=> 3-Oxoacyl-[acyl-carrier protein] + NADPH + H+ (R02767, EC 1.1.1.100). Catalysed by 3-oxoacyl-[acyl-carrier protein] reductase: fabG.
* Hexadecanoyl-[acp] + Malonyl-[acyl-carrier protein] => 3-Oxostearoyl-[acp]. Hexadecanoyl-[acp] + Malonyl-[acyl-carrier protein] <=> 3-Oxostearoyl-[acp] + Acyl-carrier protein + CO2 (R07762, EC 2.3.1.179). Catalysed by 3-oxoacyl-[acyl-carrier-protein] synthase II: fabF.
* 3-Oxostearoyl-[acp] <=> (3R)-3-Hydroxyoctadecanoyl-[acyl-carrier protein]. 3-Oxostearoyl-[acp] + NADPH + H+ <=> (3R)-3-Hydroxyoctadecanoyl-[acyl-carrier protein] + NADP+ (R07763, EC 1.1.1.100). Catalysed by 3-oxoacyl-[acyl-carrier protein] reductase: fabG.

## Modules complete in this genome
* Fatty acid biosynthesis, elongation (M00083)
